# A6KGU5
Organism: Rattus norvegicus (translated from human by orthology)
Identifier: A6KGU5

Regulation collected from pathway and interaction resources:
Jak2 (Tyrosine-protein kinase JAK2) inhibits A6KGU5 [HINT, HPRD, Lit-BM-17, PhosphoPoint, PhosphoSite, REACH, Reactome, SIGNOR, Sparser, iPTMnet; PMID 10531356, 21316606, 25662273, 30289978]
Stk11 (Serine/threonine-protein kinase STK11) activates A6KGU5 [PhosphoSite, REACH, SIGNOR; PMID 30289978, 32743345]
A0A8I6AM23 acts on A6KGU5 [HPRD, PhosphoPoint; PMID 10531356]
Jak3 (Tyrosine-protein kinase JAK3) acts on A6KGU5 [HPRD, PhosphoPoint; PMID 10531356]
Rock1 acts on A6KGU5 [PhosphoSite; PMID 28074910]
Src (Proto-oncogene tyrosine-protein kinase Src) inhibits A6KGU5 [PhosphoSite, REACH, SIGNOR, Sparser; PMID 32759981]
Tyk2 acts on A6KGU5 [HPRD, PhosphoPoint; PMID 10531356]
Esr1 regulates transcription of A6KGU5 [HTRIdb; PMID 18414489]
Binding partners, no direction known: A0A8I5ZYY0 [HINT, SPIKE; PMID 30082494, 35046516, 35149174, 15670829]; A6IWF4 [BioGRID, HINT, IntAct, Lit-BM-17, SPIKE; PMID 22193545, 18404153, 33961781]; A6J3X1 [HINT, SPIKE; PMID 30082494, 35046516, 35149174, 15670829]; A6JKJ9 [HINT, HPRD; PMID 11713266, 33961781]; A6KGU5 [BioGRID, DIP, HINT, HPRD, IntAct, Lit-BM-17; PMID 11152681, 23071334, 11756452, 34342224, 34737197, 37562960, 10531356, 22365833]; A6KLN9 [HINT, SPIKE; PMID 30082494, 35046516, 35149174, 15670829]; A6KNB5 [HINT, SPIKE; PMID 30082494, 35046516, 35149174, 15670829]; Capn1 [HPRD, SPIKE; PMID 12358155]; Clns1a [HINT, HPRD, IntAct, Lit-BM-17; PMID 11713266, 11756452, 18984161, 19520849, 21081503, 34358446, 35271311, 9556550, 22365833]; Dnmt3a [DIP, IntAct; PMID 19234465]; Grb2 [HINT, IntAct, SPIKE; PMID 12577067, 32814053, 17145710]; H2ac18 [HINT, SPIKE; PMID 30082494, 35046516, 35149174, 15670829]; H2ac25 [HINT, SPIKE; PMID 30082494, 35046516, 35149174, 15670829]; H2aj [HINT, SPIKE; PMID 30082494, 35046516, 35149174, 15670829]; Hist1h2anl2 [HINT, SPIKE; PMID 30082494, 35046516, 35149174, 15670829]; Ola1 [HPRD, SPIKE; PMID 16169070, 17145710]; Phyhip [HPRD, SPIKE; PMID 16169070]; Riok1 [HINT, IntAct; PMID 21081503, 25852190, 32707033, 33624332, 34358446, 35271311]; Snrpd1 [HINT, HPRD; PMID 11713266, 18984161, 21081503]; Wdr77 [BioGRID, DIP, HINT, HPRD, IntAct, Lit-BM-17; PMID 25927346, 26763441, 29518110, 34326253, 23071334, 11756452, 12972618, 18404153, 20951943, 23892143, 25915199, 26912361, 26985292, 30034588, 31312404, 32944135, 33624332, 33755451, 33755465, 34342224, 34358446, 34737197, 35041419, 35594650, 35926325, 36192627, 36545438, 37562960, 38595098, 22365833, 21316606, 22169276]; Ywhab [DOMINO, HINT, SPIKE; PMID 15324660, 36931259]; Ywhaq [HPRD, SPIKE; PMID 15324660]; Ywhaz [DOMINO, HINT, IntAct, Lit-BM-17, SPIKE; PMID 15324660, 23455924]